Lipoprotein biosynthesis (diacylglyceryl transfer) in Paraclostridium bifermentans

Class: Protein modification. Proteins placed by automatic annotation (unreviewed entries).

Member: phosphatidylglycerol--prolipoprotein diacylglyceryl transferase (EC 2.5.1.145). Genes: lgt (D4A35_13760, A0A1X2JJA3)
  L-cysteinyl-[prolipoprotein] + a 1,2-diacyl-sn-glycero-3-phospho-(1'-sn-glycerol) = an S-1,2-diacyl-sn-glyceryl-L-cysteinyl-[prolipoprotein] + sn-glycerol 1-phosphate + H(+) [RHEA:56712]
